Organism: Helianthus annuus
Source: MapMan bin assignment (PLAZA 5.0)

Genes assigned to this bin (2):
- HanXRQChr04g0111791
- HanXRQChr04g0111801

MapMan bin: Multi-process regulation > circadian clock system > circadian clock regulator (TIC)
Identifier: 27.1.7
Parent bin: Multi-process regulation > circadian clock system
